L-histidine biosynthesis in Pseudomonas cavernae

Class: Amino-acid biosynthesis. Proteins placed by automatic annotation (unreviewed entries).

Sub-pathway: L-histidine from 5-phospho-alpha-D-ribose 1-diphosphate
Step 1 of 9: ATP phosphoribosyltransferase (EC 2.4.2.17). Genes: hisG (D3880_18485, A0A385Z958)
  1-(5-phospho-beta-D-ribosyl)-ATP + diphosphate = 5-phospho-alpha-D-ribose 1-diphosphate + ATP [RHEA:18473]
Step 2 of 9: phosphoribosyl-ATP diphosphatase (EC 3.6.1.31). Genes: hisE (D3880_20625, A0A385Z917)
  1-(5-phospho-beta-D-ribosyl)-ATP + H2O = 1-(5-phospho-beta-D-ribosyl)-5'-AMP + diphosphate + H(+) [RHEA:22828]
Step 3 of 9: phosphoribosyl-AMP cyclohydrolase (EC 3.5.4.19); phosphoribosyl-ATP diphosphatase (EC 3.6.1.31). Genes: hisI (D3880_20620, A0A385Z9Z8)
  1-(5-phospho-beta-D-ribosyl)-5'-AMP + H2O = 1-(5-phospho-beta-D-ribosyl)-5-[(5-phospho-beta-D-ribosylamino)methylideneamino]imidazole-4-carboxamide [RHEA:20049]
  1-(5-phospho-beta-D-ribosyl)-ATP + H2O = 1-(5-phospho-beta-D-ribosyl)-5'-AMP + diphosphate + H(+) [RHEA:22828]
Step 4 of 9: 1-(5-phosphoribosyl)-5-[(5-phosphoribosylamino)methylideneamino]imidazole-4-carboxamide isomerase (EC 5.3.1.16). Genes: hisA (D3880_20820, A0A385Z800)
  1-(5-phospho-beta-D-ribosyl)-5-[(5-phospho-beta-D-ribosylamino)methylideneamino]imidazole-4-carboxamide = 5-[(5-phospho-1-deoxy-D-ribulos-1-ylimino)methylamino]-1-(5-phospho-beta-D-ribosyl)imidazole-4-carboxamide [RHEA:15469]
Step 5 of 9: imidazole glycerol-phosphate synthase (EC 4.3.2.10). Genes: hisF (D3880_20815, A0A385Z5S4)
  5-[(5-phospho-1-deoxy-D-ribulos-1-ylimino)methylamino]-1-(5-phospho-beta-D-ribosyl)imidazole-4-carboxamide + L-glutamine = D-erythro-1-(imidazol-4-yl)glycerol 3-phosphate + 5-amino-1-(5-phospho-beta-D-ribosyl)imidazole-4-carboxamide + L-glutamate + H(+) [RHEA:24793]
Step 5 of 9: imidazole glycerol-phosphate synthase (EC 4.3.2.10); glutaminase (EC 3.5.1.2). Genes: hisH (D3880_20830, A0A385ZA20)
  5-[(5-phospho-1-deoxy-D-ribulos-1-ylimino)methylamino]-1-(5-phospho-beta-D-ribosyl)imidazole-4-carboxamide + L-glutamine = D-erythro-1-(imidazol-4-yl)glycerol 3-phosphate + 5-amino-1-(5-phospho-beta-D-ribosyl)imidazole-4-carboxamide + L-glutamate + H(+) [RHEA:24793]
  L-glutamine + H2O = L-glutamate + NH4(+) [RHEA:15889]
Step 6 of 9: imidazoleglycerol-phosphate dehydratase (EC 4.2.1.19). Genes: hisB (D3880_20835, A0A385Z951)
  D-erythro-1-(imidazol-4-yl)glycerol 3-phosphate = 3-(imidazol-4-yl)-2-oxopropyl phosphate + H2O [RHEA:11040]
Step 7 of 9: histidinol-phosphate transaminase (EC 2.6.1.9). Genes: hisC (D3880_18475, A0A385Z512), hisC (D3880_14865, A0A385Z662)
  L-histidinol phosphate + 2-oxoglutarate = 3-(imidazol-4-yl)-2-oxopropyl phosphate + L-glutamate [RHEA:23744]
Step 9 of 9: histidinol dehydrogenase (EC 1.1.1.23). Genes: hisD (D3880_18480, A0A385Z856)
  L-histidinol + 2 NAD(+) + H2O = L-histidine + 2 NADH + 3 H(+) [RHEA:20641]

Not placed at a step:
Other members. Genes: hisZ (D3880_01935, A0A385YXP5)
